Pyridoxine 5'-phosphate biosynthesis in Vreelandella andesensis

Class: Cofactor biosynthesis. Proteins placed by automatic annotation (unreviewed entries).

Sub-pathway: pyridoxine 5'-phosphate from D-erythrose 4-phosphate
Step 2 of 5: 4-phosphoerythronate dehydrogenase (EC 1.1.1.290). Genes: pdxB (ELY33_03930, A0A433KV36)
  4-phospho-D-erythronate + NAD(+) = (R)-3-hydroxy-2-oxo-4-phosphooxybutanoate + NADH + H(+) [RHEA:18829]
Step 3 of 5: phosphoserine transaminase (EC 2.6.1.52). Genes: serC (ELY33_15675, A0A3S1DIH6)
  O-phospho-L-serine + 2-oxoglutarate = 3-phosphooxypyruvate + L-glutamate [RHEA:14329]
  4-(phosphooxy)-L-threonine + 2-oxoglutarate = (R)-3-hydroxy-2-oxo-4-phosphooxybutanoate + L-glutamate [RHEA:16573]
Step 4 of 5: 4-hydroxythreonine-4-phosphate dehydrogenase (EC 1.1.1.262). Genes: pdxA (ELY33_16765, A0A433KES4)
  4-(phosphooxy)-L-threonine + NAD(+) = 3-amino-2-oxopropyl phosphate + CO2 + NADH [RHEA:32275]
Step 5 of 5: pyridoxine 5'-phosphate synthase (EC 2.6.99.2). Genes: pdxJ (ELY33_05925, A0A433KS32)
  3-amino-2-oxopropyl phosphate + 1-deoxy-D-xylulose 5-phosphate = pyridoxine 5'-phosphate + phosphate + 2 H2O + H(+) [RHEA:15265]
